Predicted complex PPM1B-SNX27
Organism: Homo sapiens
Complex Portal accession: CPX-20006

Components:
- PPM1B (Protein phosphatase 1B, UniProt O75688)
- SNX27 (Sorting nexin-27, UniProt Q96L92)

hu.MAP: huMAP3_00643.1
Evidence: machine learning method evidence used in automatic assertion (ECO:0008004)